One subsystem of EMBL GEMs Lutibacter oricola DSM 24956, a genome-scale metabolic model of Lutibacter oricola DSM 24956: 3 reactions and 3 genes.
The model file names no subsystems; reactions are grouped by the subsystem or pathway that their identifiers have in BiGG, VMH, KEGG or MetaCyc, so a group may be only a fragment of its pathway.

reaction | equation | compartment | EC | gene rule | PMID
ACP1 FMN | FMN + H2O => Phosphate + Riboflavin | cytosol | 3.1.3.2 | WP_090120116.1 | -
GTP cyclohydrolase II | GTP + 3 H2O => Formate + 2 H+ + Diphosphate + 2 5 Diamino 6 hydroxy 4 5 phosphoribosylamino pyrimidine | cytosol | - | WP_090123056.1 | -
Diaminohydroxyphosphoribosylaminopyrimidine deaminase | H+ + H2O + 2 5 Diamino 6 hydroxy 4 5 phosphoribosylamino pyrimidine => 5-Amino-6-(5'-phosphoribosylamino)uracil + Ammonium | cytosol | - | WP_090123966.1 | -

Genes: WP_090120116.1, WP_090123966.1, WP_090123056.1

Subsystem: Riboflavin metabolism